1,4-dihydroxy-2-naphthoate biosynthesis in Actinoplanes utahensis

Class: Quinol/quinone metabolism. Proteins placed by automatic annotation (unreviewed entries).

Other members. Genes: MB27_08070 (A0A0A6URH7)
